Nutrient uptake > iron uptake
Galdieria sulphuraria, MapMan bin assignment (Mercator4 X4, Ensembl Plants 39)

Identifier: 25.4
Parent bin: Nutrient uptake
Child terms with annotated genes: Nutrient uptake > iron uptake > iron storage (2)

Nutrient uptake > iron uptake > iron storage (2):
- Gasu_31720 (vacuolar iron transporter 1)
- Gasu_59180 (putative ferritin, chloroplast precursor)
